Predicted complex DDX17-FUBP1-KHSRP-TDRD3
Organism: Homo sapiens
Complex Portal accession: CPX-13190

Components:
1. DDX17 (Probable ATP-dependent RNA helicase DDX17, UniProt Q92841)
2. KHSRP (Far upstream element-binding protein 2, UniProt Q92945)
3. FUBP1 (Far upstream element-binding protein 1, UniProt Q96AE4)
4. TDRD3 (Tudor domain-containing protein 3, UniProt Q9H7E2)

hu.MAP: huMAP3_13162.1
Evidence: machine learning method evidence used in automatic assertion (ECO:0008004)